Colanic Acid Building Blocks Biosynthesis (SMP0448191)

Organism: Kingella oralis ATCC 51147
Category: Metabolite Pathway / Metabolic
Propagated by homology from SMP0000967

Summary
The colonic acid building blocks biosynthesis starts with a Beta-D-Glucose undergoing a transport reaction mediated by a glucose PTS permease. The permease phosphorylates the Beta-D-Glucose, producing a Beta-D-Glucose 6-phosphate. This compound can either change to an Alpha-D-Glucose 6-phosphate spontaneously or into a fructose 6-phosphate through a glucose-6-phosphate isomerase. The latter compound can also be present in E.coli through the interaction of D-fructose and a mannose PTS permease which phosphorylate the D-fructose. Fructose 6-phosphate interacts in a reversible reaction with mannose-6-phosphate isomerase in order to produce a Alpha-D-mannose 6-phosphate. This compound can also be present in E.coli through the interaction of Alpha-D-mannose and a mannose PTS permease which phosphorylates the alpha-D-mannose. Alpha-D-mannose 6-phosphate interacts in a reversible reaction with a phosphomannomutase to produce a alpha-D-mannose 1-phosphate. This compound in turn with a hydrogen ion and gtp undergoes a reaction with a mannose-1-phosphate guanylyltransferase, releasing a pyrophosphate and producing a guanosine diphosphate mannose. Guanosine diphosphate mannose interacts with gdp-mannose 4,6-dehydratase releasing a water, and gdp-4-dehydro-6-deoxy-D-mannose. This compound in turn with hydrogen ion and NADPH interact with GDP-L-fucose synthase releasing NADP and producing a GDP-L-fucose. The Alpha-D-Glucose 6-phosphate interacts in a reversible reaction with phosphoglucomutase-1 to produce a alpha-D-glucose 1-phosphate. This in turn with UTP and hydrogen ion interact with UTP--glucose-1-phosphate uridyleltransferase releasing a pyrophosphate and UDP-glucose. UDP-glucose can either interact with galactose-1-phosphate uridylyltransferase to produce a UDP-galactose or in turn with NAD and water interact with UDP-glucose 6-dehydrogenase releasing a NADH and a hydrogen ion and producing a UDP-glucuronate. GDP-L-fucose, UDP-glucose, UDP-galactose and UDP-glucuronate are sugars that need to be activated in the form of nucleotide sugar prior to their assembly into colanic acid, also known as M antigen. Colanic acid is an extracellular polysaccharide which has been linked to a cluster of 19 genes(wca).

Genes in the diagram
glmM, GCWU000324_00614, rfbB, GCWU000324_02093, galU, galT, gpsA, hscA, nuoD, GCWU000324_01647, GCWU000324_02879, GCWU000324_02004, GCWU000324_02375, GCWU000324_02878, GCWU000324_02381, GCWU000324_02730

Compounds and other labels in the diagram
D-Fructose; Fructose 6-phosphate; GDP-4-Dehydro-6-deoxy-D-mannose; GDP-L-fucose; Glucose 6-phosphate; Guanosine diphosphate mannose; Guanosine triphosphate; Hydrogen Ion; NAD; NADH; NADP; NADPH; Pyrophosphate; Uridine diphosphategalactose; Uridine diphosphate glucose; Uridine diphosphate glucuronic acid; Uridine triphosphate; Water; α-D-glucose-1-phosphate; α-D-mannose; α-D-mannose 1-phosphate; α-D-Mannose 6-phosphate; β-D-Glucose; β-D-Glucose 6-phosphate

Reactions among these elements
1. β-D-Glucose 6-phosphate => Glucose 6-phosphate